Pathway: Ubiquinone and other terpenoid-quinone biosynthesis - Anoxybacillus gonensis
KEGG pathway agn00130
Organism: Anoxybacillus gonensis (Prokaryotes > Bacteria > Bacilli > Anoxybacillus)
Derived from the reference map by orthology, which does not show that the pathway is active here.
Only part of this genome's gene assignments is listed here.
Class: Metabolism > Metabolism of cofactors and vitamins

## Menaquinone biosynthesis, chorismate (+ polyprenyl-PP) => menaquinol (module M00116, partly present)
1) Chorismate <=> Isochorismate (R01717, EC 5.4.4.2). Catalysed by menaquinone-specific isochorismate synthase: AFK25_12280.
2) Isochorismate => 2-Succinyl-5-enolpyruvyl-6-hydroxy-3-cyclohexene-1-carboxylate. Isochorismate + 2-Oxoglutarate <=> 2-Succinyl-5-enolpyruvyl-6-hydroxy-3-cyclohexene-1-carboxylate + CO2 (R08165, EC 2.2.1.9). Catalysed by 2-succinyl-5-enolpyruvyl-6-hydroxy-3-cyclohexene-1-carboxylate synthase: AFK25_12275.
3) 2-Succinyl-5-enolpyruvyl-6-hydroxy-3-cyclohexene-1-carboxylate => (1R,6R)-6-Hydroxy-2-succinylcyclohexa-2,4-diene-1-carboxylate. 2-Succinyl-5-enolpyruvyl-6-hydroxy-3-cyclohexene-1-carboxylate <=> (1R,6R)-6-Hydroxy-2-succinylcyclohexa-2,4-diene-1-carboxylate + Pyruvate (R08166, EC 4.2.99.20). Catalysed by 2-succinyl-6-hydroxy-2,4-cyclohexadiene-1-carboxylate synthase: AFK25_12270.
4) (1R,6R)-6-Hydroxy-2-succinylcyclohexa-2,4-diene-1-carboxylate => 2-Succinylbenzoate. 2-Succinylbenzoate + H2O <=> (1R,6R)-6-Hydroxy-2-succinylcyclohexa-2,4-diene-1-carboxylate (R04031, EC 4.2.1.113). Catalysed by o-succinylbenzoate synthase: AFK25_07945.
5) 2-Succinylbenzoate => 2-Succinylbenzoyl-CoA. ATP + 2-Succinylbenzoate + CoA <=> AMP + Diphosphate + 2-Succinylbenzoyl-CoA (R04030, EC 6.2.1.26). Catalysed by o-succinylbenzoate---CoA ligase: AFK25_12260.
6) 2-Succinylbenzoyl-CoA <=> 1,4-Dihydroxy-2-naphthoyl-CoA. 2-Succinylbenzoyl-CoA <=> 1,4-Dihydroxy-2-naphthoyl-CoA + H2O (R07263, EC 4.1.3.36). Catalysed by naphthoate synthase: AFK25_12265.
7) 1,4-Dihydroxy-2-naphthoyl-CoA => 1,4-Dihydroxy-2-naphthoate. Reaction R07262.
8) 1,4-Dihydroxy-2-naphthoate + all-trans-Polyprenyl diphosphate => Demethylmenaquinol. all-trans-Polyprenyl diphosphate + 1,4-Dihydroxy-2-naphthoate <=> Demethylmenaquinol + Diphosphate + CO2 (R10757, EC 2.5.1.74). Catalysed by 1,4-dihydroxy-2-naphthoate polyprenyltransferase: AFK25_12285.
9) Demethylmenaquinol => Menaquinol. Demethylmenaquinol + S-Adenosyl-L-methionine <=> Menaquinol + S-Adenosyl-L-homocysteine (R09736, EC 2.1.1.163). Catalysed by demethylmenaquinone methyltransferase / 2-methoxy-6-polyprenyl-1,4-benzoquinol methylase: AFK25_08940.

## Further reactions
  2-Methoxy-6-all-trans-polyprenyl-1,4-benzoquinol => 5-Methoxy-2-methyl-3-(all-trans-polyprenyl)benzene-1,4-diol. S-Adenosyl-L-methionine + 2-Methoxy-6-all-trans-polyprenyl-1,4-benzoquinol <=> S-Adenosyl-L-homocysteine + 5-Methoxy-2-methyl-3-(all-trans-polyprenyl)benzene-1,4-diol (R09737, EC 2.1.1.201). Catalysed by demethylmenaquinone methyltransferase / 2-methoxy-6-polyprenyl-1,4-benzoquinol methylase: AFK25_08940.
  2-Polyprenyl-6-methoxy-1,4-benzoquinone + S-Adenosyl-L-methionine <=> 2-Polyprenyl-3-methyl-6-methoxy-1,4-benzoquinone + S-Adenosyl-L-homocysteine (R08774). Catalysed by demethylmenaquinone methyltransferase / 2-methoxy-6-polyprenyl-1,4-benzoquinol methylase: AFK25_08940.
